Pathway: Vitamin B6 metabolism - Nocardioides seonyuensis
KEGG pathway nsn00750
Organism: Nocardioides seonyuensis (Prokaryotes > Bacteria > Actinomycetota > Nocardioides)
The steps and any description are KEGG's general ones. This genome's genes are matched to them by orthology.
Only part of this genome's gene assignments is listed here.
Class: Metabolism > Metabolism of cofactors and vitamins

Reactions:
* 2-Oxo-3-hydroxy-4-phosphobutanoate <=> O-Phospho-4-hydroxy-L-threonine. O-Phospho-4-hydroxy-L-threonine + 2-Oxoglutarate <=> 2-Oxo-3-hydroxy-4-phosphobutanoate + L-Glutamate (R05085, EC 2.6.1.52). Catalysed by phosphoserine aminotransferase: EXE58_11300.
* Pyridoxine phosphate => Pyridoxal phosphate. Pyridoxine phosphate + Oxygen <=> Hydrogen peroxide + Pyridoxal phosphate (R00278, EC 1.4.3.5). Catalysed by pyridoxamine 5'-phosphate oxidase: pdxH (EXE58_11330).
* D-Ribose 5-phosphate + D-Glyceraldehyde 3-phosphate + L-Glutamine => Pyridoxal phosphate. D-Ribose 5-phosphate + D-Glyceraldehyde 3-phosphate + L-Glutamine <=> Pyridoxal phosphate + L-Glutamate + 3 H2O + Orthophosphate (R10089, EC 4.3.3.6). Catalysed by pyridoxal 5'-phosphate synthase pdxS subunit: pdxS (EXE58_18555); pyridoxal 5'-phosphate synthase pdxT subunit: pdxT (EXE58_18545).
* O-Phospho-4-hydroxy-L-threonine => 4-Hydroxy-L-threonine. O-Phospho-4-hydroxy-L-threonine + H2O <=> 4-Hydroxy-L-threonine + Orthophosphate (R05086, EC 4.2.3.1). Catalysed by threonine synthase: EXE58_04470, EXE58_14165.
* Pyridoxal => Pyridoxal phosphate. ATP + Pyridoxal <=> ADP + Pyridoxal phosphate (R00174, EC 2.7.1.35). Catalysed by pyridoxine kinase: pdxY (EXE58_04540).
* Pyridoxine <=> Pyridoxal. Pyridoxine + Oxygen <=> Pyridoxal + Hydrogen peroxide (R01711, EC 1.4.3.5). Catalysed by pyridoxamine 5'-phosphate oxidase: pdxH.
* Pyridoxine => Pyridoxine phosphate. ATP + Pyridoxine <=> ADP + Pyridoxine phosphate (R01909, EC 2.7.1.35). Catalysed by pyridoxine kinase: pdxY.
* Pyridoxamine phosphate => Pyridoxal phosphate. Pyridoxamine phosphate + H2O + Oxygen <=> Pyridoxal phosphate + Ammonia + Hydrogen peroxide (R00277, EC 1.4.3.5). Catalysed by pyridoxamine 5'-phosphate oxidase: pdxH.
* Pyridoxamine <=> Pyridoxal. Pyridoxamine + H2O + Oxygen <=> Pyridoxal + Ammonia + Hydrogen peroxide (R01710, EC 1.4.3.5). Catalysed by pyridoxamine 5'-phosphate oxidase: pdxH.
* Pyridoxamine => Pyridoxamine phosphate. ATP + Pyridoxamine <=> ADP + Pyridoxamine phosphate (R02493, EC 2.7.1.35). Catalysed by pyridoxine kinase: pdxY.

Modules complete in this genome:
* Pyridoxal phosphate biosynthesis, R5P + glyceraldehyde-3P + glutamine => pyridoxal-P (M00916)
